Gluconeogenesis in Nitrosomonas aestuarii

Class: Carbohydrate biosynthesis. Proteins placed by automatic annotation (unreviewed entries).

Member: pyruvate, water dikinase (EC 2.7.9.2). Genes: SAMN05216302_1004125 (A0A1I3YTM3)
  pyruvate + ATP + H2O = phosphoenolpyruvate + AMP + phosphate + 2 H(+) [RHEA:11364]
Member: glucose-6-phosphate isomerase (EC 5.3.1.9). Genes: pgi (SAMN05216302_1001259, A0A1I3XF16)
  alpha-D-glucose 6-phosphate = beta-D-fructose 6-phosphate [RHEA:11816]
Member: triose-phosphate isomerase (EC 5.3.1.1). Genes: tpiA (SAMN05216302_10445, A0A1I4FZD2)
  D-glyceraldehyde 3-phosphate = dihydroxyacetone phosphate [RHEA:18585]
